Organism: Quercus lobata

Inferred computationally, by protein orthology, from the curated rice pathway; names of forms and residue numbers follow that pathway's proteins.

Steps, following the curated links (steps without a link are placed after those that make their inputs):

Step 1: O2+L-aspartate->H2O2+iminoaspartate
L-Asp [cytosol] + O2 [cytosol] => iminoaspartate [cytoplasm] + H2O2 [cytosol]
Catalysed by: AO [cytosol], oxidoreductase activity, acting on the CH-NH2 group of donors, oxygen as acceptor (EC 1.4.3)
Where:
  L-Asp = L-aspartate(1-)
  iminoaspartate = iminoaspartic acid
Followed by: step 2

Step 2: iminoaspartate+dihydroxy-acetone-phosphate->quinolinate+H2O+phosphate
iminoaspartate [cytoplasm] + DHAP [cytosol] => 2 H2O [cytosol] + Pi [cytosol] + QUIN [cytosol]
Catalysed by: QS [cytosol], quinolinate synthetase A activity
Where:
  DHAP = glycerone phosphate(2-)
  QUIN = quinolinate(2-)
Followed by: step 3

Step 3: Nicotinate-nucleotide pyrophosphorylase (carboxylating)
PRPP + QUIN => CO2 + PPi + NAMN
Takes place in: cytosol
Catalysed by: QPT, nicotinate-nucleotide diphosphorylase (carboxylating) activity (EC 2.4.2.19)
Where:
  PRPP = 5-O-phosphonato-alpha-D-ribofuranosyl diphosphate(5-)
  NAMN = nicotinate D-ribonucleotide(2-)

Step 4: NAD(+) synthetase (glutamine-hydrolysing)
ATP + H2O + L-Gln + NAAD => AMP + L-Glu + NAD+ + PPi
Takes place in: cytosol
Catalysed by: LOC115975231, NAD+ synthase (glutamine-hydrolyzing) activity (EC 6.3.5.1)
Where:
  L-Gln = L-glutamine zwitterion
  NAAD = deamido-NAD(2-)
  L-Glu = L-glutamate(1-)

Participating genes (4): AO, LOC115975231, QPT, QS

These steps make up the pathway: NAD biosynthesis I (from aspartate)
Plant Reactome R-QLO-1119384

Part of: Cofactor biosyntheses